# Proteasome - Betta splendens (Siamese fighting fish)
KEGG pathway bspl03050
Organism: Betta splendens (Siamese fighting fish) (Eukaryotes > Animals > Fishes > other Teleostei)
Derived from the reference map by orthology, which does not show that the pathway is active here.
Class: Genetic Information Processing > Folding, sorting and degradation

Genes:
* psma1 (114857993): proteasome subunit alpha type-1 [K02725; EC 3.4.25.1]
* psma2a (114842827): proteasome subunit alpha type-2 [K02726; EC 3.4.25.1]
* psma3 (114848299): proteasome subunit alpha type-3 isoform X1 [K02727; EC 3.4.25.1]
* 114851918: proteasome subunit alpha type-4-like [K02728; EC 3.4.25.1]
* psma4 (114857893): proteasome subunit alpha type-4 [K02728; EC 3.4.25.1]
* psma5 (114855943): proteasome subunit alpha type-5 [K02729; EC 3.4.25.1]
* psma6a (114848589): proteasome subunit alpha type-6a [K02730; EC 3.4.25.1]
* psma6b (114850083): proteasome subunit alpha type-6 [K02730; EC 3.4.25.1]
* psma6l (114868133): proteasome 20S subunit alpha 6, like [K02730; EC 3.4.25.1]
* psma8 (114844274): proteasome subunit alpha-type 8 [K02731; EC 3.4.25.1]
* psmb1 (114851946): proteasome subunit beta type-1 [K02732; EC 3.4.25.1]
* psmb2 (114865903): proteasome subunit beta type-2 [K02734; EC 3.4.25.1]
* psmb3 (114852420): proteasome subunit beta type-3 [K02735; EC 3.4.25.1]
* psmb4 (114866167): proteasome subunit beta type-4 [K02736; EC 3.4.25.1]
* psmb5 (114844604): proteasome subunit beta type-5 [K02737; EC 3.4.25.1]
* psmb6 (114843535): proteasome subunit beta type-6 [K02738; EC 3.4.25.1]
* psmb12 (114866175): proteasome 20S subunit beta 12 isoform X1 [K02738; EC 3.4.25.1]
* psmb13a (114866160): proteasome 20S subunit beta 13a [K02739; EC 3.4.25.1]
* psmb10 (114866991): proteasome subunit beta type-10 [K02739; EC 3.4.25.1]
* 114867229: proteasome subunit beta type-7-like isoform X1 [K02739; EC 3.4.25.1]
* psmb8a (114866161): proteasome subunit beta type-8 [K02740; EC 3.4.25.1]
* psmb9a (114866176): proteasome subunit beta type-9 [K02741; EC 3.4.25.1]
* psmd2 (114867742): 26S proteasome regulatory subunit N1 [K03028]
* psmd14 (114852768): 26S proteasome regulatory subunit N11 [K03030]
* psmd8 (114868102): 26S proteasome regulatory subunit N12 [K03031]
* psmd1 (114853745): 26S proteasome regulatory subunit N2 [K03032]
* psmd3 (114860212): 26S proteasome regulatory subunit N3 [K03033]
* psmd12 (114860766): 26S proteasome regulatory subunit N5 [K03035]
* psmd11b (114846501): 26S proteasome regulatory subunit N6 [K03036]
* 114860636: 26S proteasome regulatory subunit N6 [K03036]
* psmd6 (114855596): 26S proteasome regulatory subunit N7 [K03037]
* psmd7 (114856877): 26S proteasome regulatory subunit N8 [K03038]
* psmd13 (114851853): 26S proteasome regulatory subunit N9 [K03039]
* psmc2 (114862119): 26S proteasome regulatory subunit T1 [K03061]
* psmc1b (114849212): 26S proteasome regulatory subunit T2 [K03062]
* psmc4 (114842788): 26S proteasome regulatory subunit T3 [K03063]
* psmc6 (114849787): 26S proteasome regulatory subunit T4 [K03064]
* psmc3 (114852417): 26S proteasome regulatory subunit T5 [K03065]
* psmc5 (114846078): 26S proteasome regulatory subunit T6 [K03066]
* 114858420: 26S proteasome regulatory subunit N13 [K06691]
* adrm1 (114858553): 26S proteasome regulatory subunit N13 [K06691]
* psmd9 (114862812): 26S proteasome regulatory subunit N4 [K06693]
* psme1 (114853992): proteasome activator subunit 1 (PA28 alpha) [K06696]
* psme2 (114853296): proteasome activator subunit 2 (PA28 beta) [K06697]
* psme3 (114845859): proteasome activator complex subunit 3 [K06698]
* 114845452: proteasome activator subunit 4 [K06699]
* psme4a (114870510): proteasome activator subunit 4 [K06699]
* psmf1 (114855869): proteasome inhibitor PI31 subunit isoform X1 [K06700]
* psmb11a (114844702): proteasome subunit beta type-11a [K11598; EC 3.4.25.1]
* 114852947: proteasome subunit beta type-11-like [K11598; EC 3.4.25.1]
* pomp (114854667): proteasome maturation protein [K11599]
